Regulon: L484_021209 targets
Species: Morus notabilis
Database: PlantRegMap
Method: promoter motif matches that lie in conserved elements or pass the FunTFBS conservation filter

Targets with a functional binding site (FunTFBS) (27):
L484_024236, L484_012866, L484_002762, L484_007798, L484_011315, L484_009149, L484_027509, L484_011888, L484_008030, L484_016827, L484_025985, L484_002404, L484_009420, L484_020469, L484_002183, L484_011904, L484_022471, L484_003410, L484_014962, L484_009743, hypothetical, L484_027968, L484_002049, L484_017645, L484_018988,
L484_018660, L484_016149

Targets with a motif in a conserved element (101):
L484_000794, L484_000832, L484_001089, L484_001489, L484_001756, L484_001757, L484_001900, L484_002050, L484_002249, L484_002350, L484_002607, L484_002616, L484_002884, L484_003735, L484_003928, L484_004515, L484_004686, L484_004937, L484_005141, L484_005266, L484_005803, L484_005813, L484_006190, L484_006461, L484_007033,
L484_007537, L484_007762, L484_008495, L484_008580, L484_008581, L484_009159, L484_009607, L484_009796, L484_009831, L484_010130, L484_010338, L484_010443, L484_010740, L484_010877, L484_011012, L484_011169, L484_011481, L484_011607, L484_012287, L484_012959, L484_013909, L484_014283, L484_014284, L484_014345, L484_014469,
L484_014636, L484_014914, L484_014995, L484_015668, L484_015674, L484_015769, L484_016951, L484_017646, L484_017647, L484_018025, L484_018100, L484_018150, L484_018256, L484_018384, L484_019038, L484_019070, L484_019163, L484_019519, L484_019625, L484_019822, L484_019849, L484_020029, L484_020109, L484_020324, L484_020739,
L484_020901, L484_021225, L484_021337, L484_021787, L484_022380, L484_022498, L484_022634, L484_022926, L484_023484, L484_023973, L484_024063, L484_024370, L484_024371, L484_024501, L484_024889, L484_025279, L484_025327, L484_025407, L484_025422, L484_025481, L484_025857, L484_025863, L484_026193, L484_026274, L484_027567,
L484_028023
